MapMan bin: Chromatin organisation > histone chaperone activities > HIRA histone chaperone complex
Species: Beta vulgaris subsp. vulgaris
Database: MapMan bin assignment (MapMan store resource 534)
Identifier: 12.2.3
Parent bin: Chromatin organisation > histone chaperone activities
Child terms with annotated genes: Chromatin organisation > histone chaperone activities > HIRA histone chaperone complex > component HIRA (1); Chromatin organisation > histone chaperone activities > HIRA histone chaperone complex > component UBN (1); Chromatin organisation > histone chaperone activities > HIRA histone chaperone complex > component CABIN1 (1)

Chromatin organisation > histone chaperone activities > HIRA histone chaperone complex > component HIRA (1):
bv7_176310_ioaf

Chromatin organisation > histone chaperone activities > HIRA histone chaperone complex > component UBN (1):
- bv1_010120_cerj

Chromatin organisation > histone chaperone activities > HIRA histone chaperone complex > component CABIN1 (1):
- bv2_032930_xgtp
